Organism: Halothermothrix orenii H 168. Proteins placed by automatic annotation (unreviewed entries).

Sub-pathway: CTP from cytidine
Step 1 of 3: uridine/cytidine kinase (EC 2.7.1.48). Genes: Hore_12970 (B8CXM8)
  uridine + ATP = UMP + ADP + H(+) [RHEA:16825]
  cytidine + ATP = CMP + ADP + H(+) [RHEA:24674]

Pathway: CTP biosynthesis via salvage pathway (pyrimidine metabolism) in Halothermothrix orenii H 168.
